S-adenosylmethioninamine biosynthesis in Tenebrio molitor

Class: Amine and polyamine biosynthesis. Proteins placed by automatic annotation (unreviewed entries).

Other members. Genes: GEV33_008976 (A0A8J6LBW1)
